# Linoleic acid metabolism - Onychostruthus taczanowskii (white-rumped snowfinch)
KEGG pathway otc00591
Organism: Onychostruthus taczanowskii (white-rumped snowfinch) (Eukaryotes > Animals > Birds > Passeriformes)
Genes are placed on KEGG's reference pathway by orthology. The organism may not use every step.
Class: Metabolism > Lipid metabolism

[Reactions]
* Phosphatidylcholine => Linoleate. Phosphatidylcholine + H2O <=> 1-Acyl-sn-glycero-3-phosphocholine + Linoleate (R07064, EC 3.1.1.4). Catalysed by secretory phospholipase A2: PLA2G10 (121334340), PLA2G12B (121336100), 121339293, 121343993, 121343994, 121343995, PLA2G1B (121344368), PLA2G3 (121344433), PROCA1 (121345815), PLA2G12A (121348419); phospholipase B1, membrane-associated: PLB1 (121340660); cytosolic phospholipase A2: 121332891, 121333210, 121333319, 121333326, PLA2G4F (121334606), 121335230, 121335248, PLA2G4A (121344622); calcium-independent phospholipase A2: PLA2G6 (121342342).
* Linoleate => 9(10)-EpOME. Linoleate + Oxygen + NADPH + H+ <=> 9(10)-EpOME + NADP+ + H2O (R07055, EC 1.14.14.1). Catalysed by cytochrome P450 family 2 subfamily C: 121338316, 121341821; cytochrome P450 family 2 subfamily J: 121345089, 121345090; cytochrome P450 family 3 subfamily A: 121334460, 121334499.
* Linoleate => 12(13)-EpOME. Linoleate + Oxygen + NADPH + H+ <=> 12(13)-EpOME + NADP+ + H2O (R07056, EC 1.14.14.1). Catalysed by cytochrome P450 family 2 subfamily C: 121338316, 121341821; cytochrome P450 family 2 subfamily J: 121345089, 121345090; cytochrome P450 family 3 subfamily A: 121334460, 121334499.
